One subsystem of AGORA2 Streptococcus peroris ATCC 700780, a genome-scale metabolic model of Streptococcus peroris ATCC 700780, version 2.01: 11 reactions and 9 genes.

reaction | equation | compartment | EC | gene rule | PMID
NAD Kinase | ATP + NAD+ => ADP + H+ + NADP+ | cytosol | 2.7.1.23 | g.3605.peg.963 | -
NAD kinase (dTTP) | dTTP + NAD+ => dTDP + H+ + NADP+ | cytosol | 2.7.1.23 | g.3605.peg.963 | -
nicotinamide-nucleotide adenylyltransferase | ATP + H+ + NMN => NAD+ + Diphosphate | cytosol | 2.7.7.1, 2.7.7.18 | g.3605.peg.23 | -
NMN phosphatase | ADP + H+ + NMN => ATP + N-Ribosylnicotinamide | cytosol | 3.1.3.2 | g.3605.peg.992 | -
Purine-Nucleoside Phosphorylase | phosphate + N-Ribosylnicotinamide <=> H+ + Nicotinamide + alpha-D-Ribose 1-phosphate | cytosol | 2.4.2.-, 2.4.2.1 | (g.3605.peg.123 or g.3605.peg.687) or g.3605.peg.687 | -
nicotinamidase | H2O + Nicotinamide => Nicotinate + Ammonium | cytosol | 3.5.1.19 | g.3605.peg.327 | -
NAPRTase | H+ + Nicotinate + 5-Phospho-alpha-D-ribose 1-diphosphate => Nicotinate D-ribonucleotide + Diphosphate | cytosol | 2.4.2.11 | g.3605.peg.205 | -
Nicotinate-Nucleotide Adenylyltransferase | ATP + H+ + Nicotinate D-ribonucleotide => Deamino-NAD+ + Diphosphate | cytosol | 2.7.7.1, 2.7.7.18 | 888746.3.406.peg | -
NAD synthase (nh3) | ATP + Deamino-NAD+ + Ammonium => AMP + H+ + NAD+ + Diphosphate | cytosol | 6.3.1.5, 6.3.5.1 | 888746.3.1268.peg | -
Nicotinate-nucleotide dimethylbenzimidazole phosphoribosyltransferase | 5,6-Dimethylbenzimidazole + Nicotinate D-ribonucleotide => N1-(5-Phospho-alpha-D-ribosyl)-5,6-dimethylbenzimidazole + H+ + Nicotinate | cytosol | 2.4.2.21 | - | -
nucleotide phosphatase | H+ + Nicotinate + alpha-D-Ribose 1-phosphate <=> Nicotinate D-ribonucleoside + phosphate | cytosol | 2.4.2.1 | g.3605.peg.687 or g.3605.peg.123 | -

Subsystem: NAD metabolism